Organism: Arabidopsis thaliana
Source: MapMan bin assignment (PLAZA 5.0)

Genes assigned to this bin (4):
GGT1, GGT2, GGT3, GGT4

MapMan bin: Protein homeostasis > proteolysis > threonine-type peptidase activities > T3-class gamma-glutamyl transpeptidase (GGT)
Identifier: 19.4.4.1
Parent bin: Protein homeostasis > proteolysis > threonine-type peptidase activities
